Organism: Beta vulgaris subsp. vulgaris
Source: MapMan bin assignment (MapMan store resource 534)

Genes assigned to this bin (1):
- bv1_013870_dsga

MapMan bin: Protein biosynthesis > organelle machinery > plastidial ribosome biogenesis > small ribosomal subunit proteome > component uS9c
Identifier: 17.6.2.3.9
Parent bin: Protein biosynthesis > organelle machinery > plastidial ribosome biogenesis > small ribosomal subunit proteome
